Propanoate metabolism in unclassified Muribaculaceae (metagenomic species pangenome msp_0753)
Subsystem of Gut microbiome atlas model msp_0753, a genome-scale metabolic model of unclassified Muribaculaceae (metagenomic species pangenome msp_0753). It holds 5 reactions.
The model file names no subsystems; reactions are grouped by the subsystem or pathway that their identifiers have in BiGG, VMH, KEGG or MetaCyc, so a group may be only a fragment of its pathway.

1. acetyl-CoA:phosphate acetyltransferase, EC 2.3.1.8
   Phosphate + H+ + Propionyl-CoA <=> CoA + Propionyl phosphate  (cytosol)

2. ATP:acetate phosphotransferase, EC 2.7.2.1, 2.7.2.15
   ADP + Propionyl phosphate => ATP + H+ + Propionate  (cytosol)

3. 2-Hydroxybutyrate:NAD+ oxidoreductase, EC 1.1.1.27
   NADH + H+ + 2-Oxobutyrate => NAD + 2-Hydroxybutyrate  (cytosol)

4. Acetoacetyl-CoA:acetate CoA-transferase, EC 2.8.3.8
   Acetate + Acetoacetyl-CoA <=> Acetyl-CoA + Acetoacetate  (cytosol)

5. Propanoyl-CoA:(acceptor) 2,3-oxidoreductase, EC 1.3.99.3
   Propionyl-CoA + Electron-transferring flavoprotein <=> Acrylyl-CoA + Reduced electron-transferring flavoprotein  (cytosol)